Regulon: Potri.012G031700 targets
Species: Populus trichocarpa
Database: PlantRegMap
Method: promoter scan with the factor's binding motif, no further support

Genes with the motif in their promoter (512):
Potri.001G003500 Potri.001G025100 Potri.001G028700 Potri.001G029300 Potri.001G032100 Potri.001G033900 Potri.001G035000 Potri.001G035100 Potri.001G042200 Potri.001G042500 Potri.001G053800 Potri.001G055500 Potri.001G057000 Potri.001G072000 Potri.001G097800 Potri.001G109900 Potri.001G112100 Potri.001G112700 Potri.001G135600 Potri.001G149200 Potri.001G150300 Potri.001G157900 Potri.001G158600 Potri.001G173500 Potri.001G181000
Potri.001G190200 Potri.001G200200 Potri.001G208400 Potri.001G214700 Potri.001G216100 Potri.001G219500 Potri.001G219600 Potri.001G226500 Potri.001G228200 Potri.001G229500 Potri.001G236900 Potri.001G241500 Potri.001G260600 Potri.001G272800 Potri.001G279000 Potri.001G287900 Potri.001G291000 Potri.001G292500 Potri.001G293300 Potri.001G301900 Potri.001G304100 Potri.001G311600 Potri.001G315000 Potri.001G320900 Potri.001G326500
Potri.001G327600 Potri.001G343500 Potri.001G350100 Potri.001G356900 Potri.001G374100 Potri.001G377800 Potri.001G388600 Potri.001G389100 Potri.001G392200 Potri.001G392300 Potri.001G396700 Potri.001G396800 Potri.001G398100 Potri.001G401000 Potri.001G406400 Potri.001G411700 Potri.001G413800 Potri.001G416500 Potri.001G442500 Potri.001G452500 Potri.001G452600 Potri.002G009200 Potri.002G027100 Potri.002G032300 Potri.002G038400
Potri.002G042200 Potri.002G056500 Potri.002G062800 Potri.002G063700 Potri.002G068100 Potri.002G078600 Potri.002G085500 Potri.002G087200 Potri.002G098700 Potri.002G101000 Potri.002G104200 Potri.002G106900 Potri.002G123600 Potri.002G126200 Potri.002G133700 Potri.002G147700 Potri.002G164400 Potri.002G173200 Potri.002G174500 Potri.002G188500 Potri.002G189400 Potri.002G197000 Potri.002G206500 Potri.002G219100 Potri.002G226200
Potri.002G230100 Potri.002G252600 Potri.002G255000 Potri.002G261300 Potri.003G009200 Potri.003G029900 Potri.003G055200 Potri.003G064100 Potri.003G072200 Potri.003G094300 Potri.003G102800 Potri.003G103000 Potri.003G113100 Potri.003G119000 Potri.003G127400 Potri.003G144800 Potri.003G152700 Potri.003G180300 Potri.003G218600 Potri.003G222000 Potri.004G013500 Potri.004G022600 Potri.004G025700 Potri.004G025800 Potri.004G026000
Potri.004G028300 Potri.004G032000 Potri.004G043100 Potri.004G078100 Potri.004G079300 Potri.004G095900 Potri.004G098000 Potri.004G102000 Potri.004G121700 Potri.004G138200 Potri.004G143200 Potri.004G153100 Potri.004G161400 Potri.004G178400 Potri.004G178500 Potri.004G189800 Potri.004G208400 Potri.004G217000 Potri.004G221600 Potri.004G225700 Potri.004G230100 Potri.004G230500 Potri.005G004200 Potri.005G018200 Potri.005G024300
Potri.005G032100 Potri.005G049900 Potri.005G055800 Potri.005G091500 Potri.005G100100 Potri.005G108700 Potri.005G114900 Potri.005G119800 Potri.005G136700 Potri.005G148100 Potri.005G166500 Potri.005G180300 Potri.005G180600 Potri.005G182700 Potri.005G205500 Potri.005G231400 Potri.006G017100 Potri.006G017400 Potri.006G031900 Potri.006G036700 Potri.006G038600 Potri.006G040200 Potri.006G044300 Potri.006G052200 Potri.006G064600
Potri.006G074400 Potri.006G078000 Potri.006G083100 Potri.006G094300 Potri.006G094400 Potri.006G098200 Potri.006G119300 Potri.006G129000 Potri.006G133400 Potri.006G145200 Potri.006G154600 Potri.006G155500 Potri.006G166000 Potri.006G170300 Potri.006G175000 Potri.006G175900 Potri.006G181700 Potri.006G187000 Potri.006G188300 Potri.006G196700 Potri.006G202400 Potri.006G206600 Potri.006G209300 Potri.006G227100 Potri.006G230900
Potri.006G258900 Potri.007G014100 Potri.007G016100 Potri.007G019500 Potri.007G058100 Potri.007G060200 Potri.007G066100 Potri.007G071000 Potri.007G080500 Potri.007G082300 Potri.007G090500 Potri.007G091800 Potri.007G092000 Potri.007G100700 Potri.007G107600 Potri.007G108600 Potri.007G109500 Potri.007G137100 Potri.007G138200 Potri.008G001000 Potri.008G014700 Potri.008G016800 Potri.008G017300 Potri.008G022900 Potri.008G023500
Potri.008G028500 Potri.008G029200 Potri.008G029800 Potri.008G030200 Potri.008G032200 Potri.008G039100 Potri.008G039400 Potri.008G054900 Potri.008G060300 Potri.008G061400 Potri.008G068300 Potri.008G085600 Potri.008G095500 Potri.008G107500 Potri.008G120000 Potri.008G129300 Potri.008G131400 Potri.008G131800 Potri.008G139700 Potri.008G147900 Potri.008G154100 Potri.008G156800 Potri.008G170800 Potri.008G180100 Potri.008G187900
Potri.008G219000 Potri.008G221300 Potri.009G006600 Potri.009G019600 Potri.009G020800 Potri.009G022800 Potri.009G024300 Potri.009G025900 Potri.009G029200 Potri.009G030400 Potri.009G030600 Potri.009G036500 Potri.009G066500 Potri.009G066600 Potri.009G073300 Potri.009G080600 Potri.009G080900 Potri.009G081000 Potri.009G082200 Potri.009G088600 Potri.009G109400 Potri.009G114300 Potri.009G116700 Potri.009G127200 Potri.009G131000
Potri.009G154100 Potri.009G155000 Potri.010G006800 Potri.010G038900 Potri.010G053500 Potri.010G069100 Potri.010G073200 Potri.010G074800 Potri.010G086000 Potri.010G094400 Potri.010G107300 Potri.010G108800 Potri.010G109100 Potri.010G110500 Potri.010G133500 Potri.010G152600 Potri.010G158100 Potri.010G170500 Potri.010G170600 Potri.010G175600 Potri.010G179400 Potri.010G190500 Potri.010G192500 Potri.010G207800 Potri.010G207900
Potri.010G210500 Potri.010G215600 Potri.010G223500 Potri.010G231000 Potri.010G248500 Potri.010G250000 Potri.010G250100 Potri.011G005700 Potri.011G010200 Potri.011G019200 Potri.011G042600 Potri.011G054000 Potri.011G092100 Potri.011G099000 Potri.011G102700 Potri.011G127200 Potri.011G139700 Potri.011G140900 Potri.011G148900 Potri.011G152600 Potri.011G162900 Potri.012G024700 Potri.012G027800 Potri.012G028300 Potri.012G042300
Potri.012G044000 Potri.012G046200 Potri.012G053900 Potri.012G054900 Potri.012G056000 Potri.012G057500 Potri.012G064400 Potri.012G064600 Potri.012G068600 Potri.012G086800 Potri.012G089600 Potri.012G095000 Potri.012G102000 Potri.012G110000 Potri.012G111400 Potri.012G121900 Potri.012G125400 Potri.012G127900 Potri.012G138700 Potri.013G019900 Potri.013G023300 Potri.013G023400 Potri.013G038500 Potri.013G040200 Potri.013G042000
Potri.013G045100 Potri.013G045900 Potri.013G091200 Potri.013G102400 Potri.013G107200 Potri.013G114700 Potri.013G123000 Potri.013G125000 Potri.013G130500 Potri.013G134900 Potri.013G135100 Potri.013G149500 Potri.013G156700 Potri.014G002100 Potri.014G022800 Potri.014G024800 Potri.014G055000 Potri.014G059700 Potri.014G090300 Potri.014G098200 Potri.014G101100 Potri.014G111600 Potri.014G115300 Potri.014G115500 Potri.014G119600
Potri.014G122600 Potri.014G142100 Potri.014G143200 Potri.014G177600 Potri.014G195100 Potri.014G196800 Potri.015G017800 Potri.015G020700 Potri.015G045300 Potri.015G061800 Potri.015G073800 Potri.015G074200 Potri.015G078900 Potri.015G081400 Potri.015G090800 Potri.015G095900 Potri.015G099300 Potri.015G109500 Potri.015G129400 Potri.015G133600 Potri.015G145000 Potri.016G006200 Potri.016G024800 Potri.016G044200 Potri.016G044600
Potri.016G044800 Potri.016G058500 Potri.016G059100 Potri.016G059700 Potri.016G064700 Potri.016G065500 Potri.016G066300 Potri.016G067900 Potri.016G072600 Potri.016G075400 Potri.016G078700 Potri.016G094000 Potri.016G116900 Potri.016G120400 Potri.016G140100 Potri.017G000900 Potri.017G010100 Potri.017G010400 Potri.017G019400 Potri.017G019700 Potri.017G020900 Potri.017G025500 Potri.017G040300 Potri.017G041500 Potri.017G074000
Potri.017G075900 Potri.017G083100 Potri.017G089500 Potri.017G098600 Potri.017G099000 Potri.017G109000 Potri.017G110000 Potri.017G119800 Potri.017G127500 Potri.017G129600 Potri.017G135800 Potri.017G136500 Potri.017G137000 Potri.017G140900 Potri.017G144500 Potri.017G154600 Potri.018G003000 Potri.018G004000 Potri.018G007300 Potri.018G007700 Potri.018G011100 Potri.018G020800 Potri.018G022900 Potri.018G024000 Potri.018G032800
Potri.018G033100 Potri.018G034800 Potri.018G056000 Potri.018G060600 Potri.018G067600 Potri.018G082800 Potri.018G083500 Potri.018G088700 Potri.018G090700 Potri.018G119200 Potri.018G122300 Potri.018G123000 Potri.018G130300 Potri.018G133800 Potri.018G134900 Potri.018G138900 Potri.018G139700 Potri.018G142400 Potri.018G150800 Potri.019G010200 Potri.019G020100 Potri.019G034200 Potri.019G037200 Potri.019G040800 Potri.019G056700
Potri.019G079400 Potri.019G089500 Potri.019G090500 Potri.019G097000 Potri.019G097100 Potri.019G098500 Potri.019G113500 Potri.019G119400 Potri.T010300 Potri.T042300 Potri.T047400 Potri.T047600 Potri.T047800 Potri.T048500 Potri.T048600 Potri.T055900 Potri.T059000 Potri.T064100 Potri.T069200 Potri.T079100 Potri.T092600 Potri.T098700 Potri.T103100 Potri.T107300 Potri.T108600
Potri.T108800 Potri.T111400 Potri.T118300 Potri.T131900 Potri.T133400 Potri.T136300 Potri.T153100 Potri.T154900 Potri.T165000 Potri.T165900 Potri.T169100 Potri.T169200
